Organism: Methyloradius palustris Zm11, genome GCF_019703875.1 (Betaproteobacteria); 7 of 10 orthologous groups of one pathway present.

- ThrA, Homoserine dehydrogenase (COG0460; EC 1.1.1.3): ZMTM_RS08540 (WP_221763478.1, 437 aa)
- MetC, Cystathionine gamma-synthase (COG0626; EC 2.5.1.48): ZMTM_RS00060 (WP_221764337.1, 388 aa), ZMTM_RS05940 (WP_221765377.1, 389 aa)
- MET2, Homoserine O-acetyltransferase (COG2021; EC 2.3.1.31): ZMTM_RS12255 (WP_221764113.1, 377 aa)
- MetE, Methionine synthase II (cobalamin-independent) (COG0620; EC 2.1.1.14): ZMTM_RS02110 (WP_221764696.1, 756 aa)
- MetH1, Methionine synthase I (cobalamin-dependent), methyltransferase domain (COG0646; EC 2.1.1.13): ZMTM_RS12485 (WP_221764155.1, 1264 aa)
- MetH2, Methionine synthase I, cobalamin-binding domain (COG1410; EC 2.1.1.13): ZMTM_RS12485 (WP_221764155.1, 1264 aa)
- MetK, S-adenosylmethionine synthetase (COG0192; EC 2.5.1.6): ZMTM_RS00800 (WP_221764466.1, 385 aa)
Not found in this genome: MetA (COG1897), MET17 (COG2873), MetK2 (COG1812)

Pathway or system: Methionine biosynthesis.
